Organism: Oryza sativa Kitaake
Source: MapMan bin assignment (PLAZA 5.0)

Nuclease (1):
OsKitaake05g149400

Exoribonuclease (2):
OsKitaake01g417100, OsKitaake11g038200

MapMan bin: RNA processing > RNA surveillance > non-canonical RNA decapping and decay
Identifier: 16.4.3
Parent bin: RNA processing > RNA surveillance
Child terms with annotated genes: RNA processing > RNA surveillance > non-canonical RNA decapping and decay > decapping nuclease (DXO1) (1); RNA processing > RNA surveillance > non-canonical RNA decapping and decay > exoribonuclease (RAT1/XRN2) (2)
